Lysine biosynthesis in unclassified Oscillospiraceae (metagenomic species pangenome msp_0822)
Subsystem of Gut microbiome atlas model msp_0822, a genome-scale metabolic model of unclassified Oscillospiraceae (metagenomic species pangenome msp_0822). It holds 9 reactions.
The model file names no subsystems; reactions are grouped by the subsystem or pathway that their identifiers have in BiGG, VMH, KEGG or MetaCyc, so a group may be only a fragment of its pathway.

reaction | equation | compartment | EC | gene rule | PMID
rxn01423: L-2-Aminoadipate:2-oxoglutarate aminotransferase | 2-Oxoglutarate + L-2-Aminoadipate <=> L-Glutamate + 2-Oxoadipate | cytosol | 2.6.1.39 | - | -
rxn03086: Acetyl-L,L-diaminopimelate aminotransferase | 2-Oxoglutarate + N-acetyl-LL-2,6-diaminopimelate <=> L-Glutamate + L-2-Acetamido-6-oxopimelate | cytosol | 2.6.1.- | - | -
rxn03030: Acetyl-CoA:L-2,3,4,5-tetrahydrodipicolinate N2-acetyltransferase | H2O + Acetyl-CoA + tetrahydrodipicolinate <=> CoA + L-2-Acetamido-6-oxopimelate | cytosol | 2.3.1.89 | - | -
rxn01972: N6-Acetyl-LL-2,6-diaminoheptanedioate amidohydrolase | H2O + N-acetyl-LL-2,6-diaminopimelate => Acetate + LL-2,6-Diaminopimelate | cytosol | 3.5.1.47 | - | -
rxn01974: LL-2,6-Diaminoheptanedioate 2-epimerase | LL-2,6-Diaminopimelate <=> meso-2,6-Diaminopimelate | cytosol | 5.1.1.7 | - | -
rxn00313: meso-2,6-Diaminoheptanedioate carboxy-lyase | H+ + meso-2,6-Diaminopimelate => CO2 + L-Lysine | cytosol | 4.1.1.20 | - | -
rxn02011: UDP-N-acetylmuramoyl-L-alanyl-D-glutamate:meso-2,6- | ATP + meso-2,6-Diaminopimelate + UDP-N-acetylmuramoyl-L-alanyl-D-glutamate => ADP + Phosphate + H+ + UDP-N-acetylmuramoyl-L-alanyl-D-gamma-glutamyl-meso-2-6-diaminopimelate | cytosol | 6.3.2.13 | - | -
rxn03164: UDP-N-acetylmuramoyl-L-alanyl-D-glutamyl-meso-2,6- | ATP + Ala-Ala + UDP-N-acetylmuramoyl-L-alanyl-D-gamma-glutamyl-meso-2-6-diaminopimelate => ADP + Phosphate + H+ + UDP-N-acetylmuramoyl-L-alanyl-D-glutamyl-6-carboxy-L-lysyl-D-alanyl- D-alanine | cytosol | 6.3.2.10, 6.3.2.15 | - | -
rxn02929: 2,3,4,5-Tetrahydrodipicolinate:NADP+ oxidoreductase | NADP + tetrahydrodipicolinate <=> NADPH + H+ + Dihydrodipicolinate | cytosol | 1.3.1.26 | - | -